Organism: Breoghania corrubedonensis. Proteins placed by automatic annotation (unreviewed entries).

Sub-pathway: XMP from IMP
Step 1 of 1: IMP dehydrogenase (EC 1.1.1.205). Genes: guaB (C8N35_104145, A0A2T5V9U1)
  IMP + NAD(+) + H2O = XMP + NADH + H(+) [RHEA:11708]

Pathway: XMP biosynthesis via de novo pathway (purine metabolism) in Breoghania corrubedonensis.
